MapMan bin: Lipid metabolism > fatty acid biosynthesis > plastidial fatty acid synthase (ptFAS) system > enoyl-ACP reductase (ER)
Species: Lotus japonicus
Database: MapMan bin assignment (PLAZA 5.0)
Identifier: 5.1.4.5
Parent bin: Lipid metabolism > fatty acid biosynthesis > plastidial fatty acid synthase (ptFAS) system

Genes assigned to this bin (2):
- Lj1g0002452
- Lj3g0004191
